Organism: Planotetraspora mira. Proteins placed by automatic annotation (unreviewed entries).

Member: glycerol-3-phosphate dehydrogenase [NAD(P)(+)] (EC 1.1.1.94); glycerol-3-phosphate dehydrogenase (NAD(+)) (EC 1.1.1.8). Genes: gpsA (Pmi06nite_51230, A0A8J3TT62)
  sn-glycerol 3-phosphate + NAD(+) = dihydroxyacetone phosphate + NADH + H(+) [RHEA:11092]
  sn-glycerol 3-phosphate + NADP(+) = dihydroxyacetone phosphate + NADPH + H(+) [RHEA:11096]

Pathway: glycerophospholipid metabolism (membrane lipid metabolism) in Planotetraspora mira.
